Pathway: Fructose and mannose metabolism - Phaseolus vulgaris (common bean)
KEGG pathway pvu00051
Organism: Phaseolus vulgaris (common bean) (Eukaryotes > Plants > Eudicots > Pea family)
Derived from the reference map by orthology, which does not show that the pathway is active here.
Class: Metabolism > Carbohydrate metabolism

GDP-Man biosynthesis, Man => GDP-Man (module M01015, complete in this genome):
1. D-Mannose => D-Mannose 6-phosphate. ATP + D-Mannose <=> ADP + D-Mannose 6-phosphate (R01326, EC 2.7.1.1). Catalysed by hexokinase: HKL3 (137805954), 137810259, 137812829, HXK3 (137816337), 137818187, 137822461, 137838180.
2. D-Mannose 6-phosphate <=> D-Mannose 1-phosphate (R01818, EC 5.4.2.8). Catalysed by phosphomannomutase: PMM (137823474).
3. D-Mannose 1-phosphate => GDP-mannose. GTP + D-Mannose 1-phosphate <=> Diphosphate + GDP-mannose (R00885, EC 2.7.7.13). Catalysed by mannose-1-phosphate guanylyltransferase: 137815018, 137820814, 137823916, 137836836.

GDP-L-Fuc biosynthesis, GDP-Man => GDP-L-Fuc (module M01016, complete in this genome):
1. GDP-mannose => GDP-4-dehydro-6-deoxy-D-mannose. GDP-mannose <=> GDP-4-dehydro-6-deoxy-D-mannose + H2O (R00888, EC 4.2.1.47). Catalysed by GDPmannose 4,6-dehydratase: 137810975.
2. GDP-4-dehydro-6-deoxy-D-mannose => GDP-L-fucose. GDP-L-fucose + NADP+ <=> GDP-4-dehydro-6-deoxy-D-mannose + NADPH + H+ (R05692, EC 1.1.1.271). Catalysed by GDP-L-fucose synthase: 137824192.

Further reactions:
- D-Fructose 6-phosphate <=> D-Mannose 6-phosphate. D-Mannose 6-phosphate <=> D-Fructose 6-phosphate (R00772, EC 5.3.1.8). Catalysed by mannose-6-phosphate isomerase: 137827294.
- D-Fructose => D-Fructose 6-phosphate. ATP + D-Fructose <=> ADP + D-Fructose 6-phosphate (R00760, EC 2.7.1.1, 2.7.1.4). Catalysed by hexokinase: HKL3, 137810259, 137812829, HXK3, 137818187, 137822461, 137838180; fructokinase: 137806725, 137823799, 137824298, 137828144, 137829555, 137835797, 137837699.
- D-Fructose 6-phosphate => D-Fructose 1,6-bisphosphate. ATP + D-Fructose 6-phosphate <=> ADP + D-Fructose 1,6-bisphosphate (R00756, EC 2.7.1.11). Catalysed by 6-phosphofructokinase 1: PFK2 (137806812), 137808722, PFK5 (137811333), 137812812, 137818180, 137822966, 137828459, 137835907, 137838161.
- D-Fructose 1,6-bisphosphate => D-Fructose 6-phosphate. D-Fructose 1,6-bisphosphate + H2O <=> D-Fructose 6-phosphate + Orthophosphate (R00762, EC 3.1.3.11). Catalysed by fructose-1,6-bisphosphatase I: 137811892, HCEF1 (137826129), FBP (137827790), 137837355, 137837750.
- D-Fructose 6-phosphate <=> D-Fructose 1,6-bisphosphate. Diphosphate + D-Fructose 6-phosphate <=> Orthophosphate + D-Fructose 1,6-bisphosphate (R00764, EC 2.7.1.90). Catalysed by diphosphate-dependent phosphofructokinase: 137806093, 137806737, 137832192.
- D-Fructose 1,6-bisphosphate <=> D-Glyceraldehyde 3-phosphate. D-Fructose 1,6-bisphosphate <=> Glycerone phosphate + D-Glyceraldehyde 3-phosphate (R01068, EC 4.1.2.13). Catalysed by fructose-bisphosphate aldolase, class I: 137811059, 137823927, 137827126, PDE345 (137828567), 137830285.
- D-Glyceraldehyde 3-phosphate <=> Glycerone phosphate (R01015, EC 5.3.1.1). Catalysed by triosephosphate isomerase (TIM): TIM (137814486), TPI (137816990).
- beta-D-Fructose 2,6-bisphosphate => D-Fructose 6-phosphate. beta-D-Fructose 2,6-bisphosphate + H2O <=> D-Fructose 6-phosphate + Orthophosphate (R00763, EC 3.1.3.46). Catalysed by 6-phosphofructo-2-kinase / fructose-2,6-biphosphatase 3: 137823858, 137831487.
- D-Fructose 1-phosphate <=> Glycerone phosphate + D-Glyceraldehyde (R02568, EC 4.1.2.13). Catalysed by fructose-bisphosphate aldolase, class I: 137811059, 137823927, 137827126, PDE345, 137830285.
- beta-D-Fructose 2,6-bisphosphate => beta-D-Fructose 6-phosphate. beta-D-Fructose 2,6-bisphosphate + H2O <=> beta-D-Fructose 6-phosphate + Orthophosphate (R02731, EC 3.1.3.46). Catalysed by 6-phosphofructo-2-kinase / fructose-2,6-biphosphatase 3: 137823858, 137831487.
- 1,4-beta-D-Mannan => D-Mannose. 1,4-beta-D-Mannan + (n-1) H2O <=> n D-Mannose (R01332, EC 3.2.1.78). Catalysed by mannan endo-1,4-beta-mannosidase: 137810257, 137814858, 137816249, 137816393, 137818301, 137821191, 137822830, 137825657, 137837579.
- ADP-mannose => D-Mannose 1-phosphate. ADP-mannose + H2O <=> AMP + D-Mannose 1-phosphate (R02677, EC 3.6.1.21). Catalysed by ADP-sugar diphosphatase: NUDX14 (137808033).
- D-Sorbitol <=> D-Fructose. D-Sorbitol + NAD+ <=> D-Fructose + NADH + H+ (R00875, EC 1.1.1.14). Catalysed by L-iditol 2-dehydrogenase: 137837692.
- alpha-D-Glucose <=> D-Fructose (R00878, EC 5.3.1.5). Catalysed by xylose isomerase: 137807366.

Compounds on the reference map, across all species:
D-Fructose 6-phosphate; D-Fructose; GDP-mannose; Glycerone phosphate; D-Glyceraldehyde 3-phosphate; D-Mannose; (S)-Lactate; L-Sorbose; alpha-D-Glucose; D-Mannose 6-phosphate; GDP-L-fucose; D-Fructose 1,6-bisphosphate; Mannitol; (S)-Lactaldehyde; Mannan; L-Rhamnose; D-Glyceraldehyde; D-Mannose 1-phosphate; D-Mannitol 1-phosphate; beta-D-Fructose 2,6-bisphosphate; D-Sorbitol; L-Rhamnulose; GDP-D-mannuronate; L-Fucose; D-Fructose 1-phosphate; Sorbitol 6-phosphate; L-Fuculose 1-phosphate; L-Rhamnulose 1-phosphate; GDP-4-dehydro-6-deoxy-D-mannose; Fructan; D-Allose; L-Fuconate; L-Fuculose; (Alginate)n; L-Rhamnonate; L-Rhamnofuranose; 1,4-beta-D-Mannan; Sorbose 1-phosphate; D-Allose 6-phosphate; GDP-6-deoxy-D-talose; L-Fucose 1-phosphate; L-Rhamnono-1,4-lactone; GDP-6-deoxy-D-mannose; beta-D-Fructose 2-phosphate; 2-Dehydro-3-deoxy-L-fuconate; 2-Dehydro-3-deoxy-L-rhamnonate; (beta-D-Mannuronate)n; Oligouronide with 4-deoxy-alpha-L-erythro-hex-4-enopyranuronosyl group; ADP-mannose; 2-(alpha-D-Mannosyl)-3-phosphoglycerate; 2-O-(alpha-D-Mannosyl)-D-glycerate; L-Fucono-1,5-lactone; D-Allulose 6-phosphate; 2,4-Diketo-3-deoxy-L-fuconate; beta-L-Fucopyranose

Modules complete in this genome:
- Ascorbate biosynthesis, plants, fructose-6P => ascorbate (M00114)
- GDP-L-Fuc biosynthesis, GDP-Man => GDP-L-Fuc (M01016)
- GDP-Man biosynthesis, Man => GDP-Man (M01015)
- GDP-Man biosynthesis, Fru-6P => GDP-Man (M01000)

Related pathways:
- Glycolysis / Gluconeogenesis; Galactose metabolism; Ascorbate and aldarate metabolism; N-Glycan biosynthesis; Amino sugar and nucleotide sugar metabolism; Pyruvate metabolism
